# RNA biosynthesis > transcriptional regulation > transcription factor (CAMTA)

Organism: Oryza sativa Kitaake
Source: MapMan bin assignment (PLAZA 5.0)

Genes assigned to this bin (7):
OsKitaake03g201500, OsKitaake01g452600, OsKitaake07g145500, OsKitaake04g106000, OsKitaake10g076600, OsKitaake03g070000, OsKitaake07g234600

Identifier: 15.5.26
Parent bin: RNA biosynthesis > transcriptional regulation
